Organism: Thioalkalivibrio sulfidiphilus HL-EbGr7. Proteins placed by automatic annotation (unreviewed entries).

Member: glutathione gamma-glutamate hydrolase (EC 3.4.19.13); gamma-glutamyltransferase (EC 2.3.2.2). Genes: Tgr7_0300 (B8GUN8)
  glutathione + H2O = L-cysteinylglycine + L-glutamate [RHEA:28807]
  an N-terminal (5-L-glutamyl)-[peptide] + an alpha-amino acid = 5-L-glutamyl amino acid + an N-terminal L-alpha-aminoacyl-[peptide] [RHEA:23904]
  an S-substituted glutathione + H2O = an S-substituted L-cysteinylglycine + L-glutamate [RHEA:59468]

Pathway: glutathione metabolism (sulfur metabolism) in Thioalkalivibrio sulfidiphilus HL-EbGr7.
